MapMan bin: Carbohydrate metabolism > plastidial glycolysis
Species: Beta vulgaris
Database: MapMan bin assignment (PLAZA 5.0)
Identifier: 3.12
Parent bin: Carbohydrate metabolism
Child terms with annotated genes: Carbohydrate metabolism > plastidial glycolysis > ATP-dependent phosphofructokinase (2); Carbohydrate metabolism > plastidial glycolysis > fructose-1,6-bisphosphate aldolase (4); Carbohydrate metabolism > plastidial glycolysis > triosephosphate isomerase (1); Carbohydrate metabolism > plastidial glycolysis > glyceraldehyde 3-phosphate dehydrogenase (1); Carbohydrate metabolism > plastidial glycolysis > phosphoglycerate kinase (1); Carbohydrate metabolism > plastidial glycolysis > phosphoglycerate mutase (1); Carbohydrate metabolism > plastidial glycolysis > enolase (1); Carbohydrate metabolism > plastidial glycolysis > pyruvate kinase (3)

Carbohydrate metabolism > plastidial glycolysis > ATP-dependent phosphofructokinase (2):
EL10Ac6g14793, EL10Ac2g02972

Carbohydrate metabolism > plastidial glycolysis > fructose-1,6-bisphosphate aldolase (4):
EL10Ac9g21643, EL10Ac4g09682, EL10Ac7g16957, EL10As8g23846

Carbohydrate metabolism > plastidial glycolysis > triosephosphate isomerase (1):
EL10Ac9g21443

Carbohydrate metabolism > plastidial glycolysis > glyceraldehyde 3-phosphate dehydrogenase (1):
EL10Ac2g03286

Carbohydrate metabolism > plastidial glycolysis > phosphoglycerate kinase (1):
EL10Ac2g03261

Carbohydrate metabolism > plastidial glycolysis > phosphoglycerate mutase (1):
EL10Ac1g01261

Carbohydrate metabolism > plastidial glycolysis > enolase (1):
EL10Ac5g11214

Carbohydrate metabolism > plastidial glycolysis > pyruvate kinase (3):
EL10Ac5g12153, EL10Ac5g10479, EL10Ac3g05371
